AGORA2 Staphylococcus cohnii subsp cohnii 532: ROS detoxification
Organism: Staphylococcus cohnii subsp cohnii 532
3 reactions and 8 genes.

- 2 H+ + 2 superoxide → Hydrogen peroxide + O2 in the cytosol. Superoxide Dismutase (EC 1.15.1.1), encoded by Staphylococcus_cohnii_subsp_cohnii_532__.RAST.CDS.1789 or Staphylococcus_cohnii_subsp_cohnii_532__.RAST.CDS.1789.
- Hydrogen peroxide + Reduced thioredoxin → 2 H2O + Oxidized thioredoxin in the cytosol. hydrogen peroxide reductase (thioredoxin) (EC 1.11.1.7), encoded by Staphylococcus_cohnii_subsp_cohnii_532__.RAST.CDS.537 or Staphylococcus_cohnii_subsp_cohnii_532__.RAST.CDS.533 or Staphylococcus_cohnii_subsp_cohnii_532__.RAST.CDS.2071 or Staphylococcus_cohnii_subsp_cohnii_532__.RAST.CDS.2586 or Staphylococcus_cohnii_subsp_cohnii_532__.RAST.CDS.2327.
- 2 Hydrogen peroxide → 2 H2O + O2 in the cytosol. Hydrogen-Peroxide:Hydrogen-Peroxide Oxidoreductase Ec:1.11.1.6, encoded by Staphylococcus_cohnii_subsp_cohnii_532__.RAST.CDS.699 or Staphylococcus_cohnii_subsp_cohnii_532__.RAST.CDS.992.

Genes: Staphylococcus_cohnii_subsp_cohnii_532__.RAST.CDS.1789, Staphylococcus_cohnii_subsp_cohnii_532__.RAST.CDS.537, Staphylococcus_cohnii_subsp_cohnii_532__.RAST.CDS.533, Staphylococcus_cohnii_subsp_cohnii_532__.RAST.CDS.2071, Staphylococcus_cohnii_subsp_cohnii_532__.RAST.CDS.2586, Staphylococcus_cohnii_subsp_cohnii_532__.RAST.CDS.2327, Staphylococcus_cohnii_subsp_cohnii_532__.RAST.CDS.699, Staphylococcus_cohnii_subsp_cohnii_532__.RAST.CDS.992